Organism: Aquisalimonas asiatica. Proteins placed by automatic annotation (unreviewed entries).

Sub-pathway: CO(2) and NH(3) from urea (urease route)
Step 1 of 1: urease (EC 3.5.1.5). Genes: ureA (SAMN04488052_11093, A0A1H8V7Z9), ureC (SAMN04488052_11091, A0A1H8V889), ureB (SAMN04488052_11092, A0A1H8V8J5)
  urea + 2 H2O + H(+) = hydrogencarbonate + 2 NH4(+) [RHEA:20557]

Pathway: urea degradation (nitrogen metabolism) in Aquisalimonas asiatica.
